Menaquinone biosynthesis in Rubripirellula tenax

Class: Quinol/quinone metabolism. Proteins placed by automatic annotation (unreviewed entries).

Sub-pathway: menaquinol from 1,4-dihydroxy-2-naphthoate
Step 2 of 2: demethylmenaquinone methyltransferase (EC 2.1.1.163). Genes: ubiE_2 (Poly51_47260, A0A5C6EIE1)
  a 2-demethylmenaquinol + S-adenosyl-L-methionine = a menaquinol + S-adenosyl-L-homocysteine + H(+) [RHEA:42640]

Not placed at a step:
Member: aminodeoxyfutalosine synthase (EC 2.5.1.120). Genes: mqnE_2 (Poly51_51760, A0A5C6EIA0)
  3-[(1-carboxyvinyl)-oxy]benzoate + S-adenosyl-L-methionine + H2O = 6-amino-6-deoxyfutalosine + hydrogencarbonate + L-methionine + H(+) [RHEA:33075]
Member: cyclic dehypoxanthinyl futalosine synthase (EC 1.21.98.1). Genes: mqnE_1 (Poly51_33500, A0A5C6F597)
  dehypoxanthine futalosine + S-adenosyl-L-methionine = cyclic dehypoxanthinylfutalosinate + 5'-deoxyadenosine + L-methionine + H(+) [RHEA:33083]
Member: 5,8-dihydroxy-2-naphthoate synthase (EC 4.1.99.29). Genes: mqnD (Poly51_01360, A0A5C6FH09)
  cyclic dehypoxanthinylfutalosinate = 1,4-dihydroxy-6-naphthoate + dihydroxyacetone [RHEA:33087]
Member: chorismate dehydratase (EC 4.2.1.151). Genes: mqnA (Poly51_33510, A0A5C6F023)
  chorismate = 3-[(1-carboxyvinyl)-oxy]benzoate + H2O [RHEA:40051]
